AMP biosynthesis via de novo pathway in Maridesulfovibrio hydrothermalis AM13 = DSM 14728

Class: Purine metabolism. Proteins placed by automatic annotation (unreviewed entries).

Sub-pathway: AMP from IMP
Step 1 of 2: adenylosuccinate synthase (EC 6.3.4.4). Genes: purA (DESAM_22814, L0RHM3)
  IMP + L-aspartate + GTP = N(6)-(1,2-dicarboxyethyl)-AMP + GDP + phosphate + 2 H(+) [RHEA:15753]
Step 2 of 2: adenylosuccinate lyase (EC 4.3.2.2). Genes: purB (DESAM_21238, L0R9U3)
  N(6)-(1,2-dicarboxyethyl)-AMP = fumarate + AMP [RHEA:16853]
  (2S)-2-[5-amino-1-(5-phospho-beta-D-ribosyl)imidazole-4-carboxamido]succinate = 5-amino-1-(5-phospho-beta-D-ribosyl)imidazole-4-carboxamide + fumarate [RHEA:23920]
